Glycine cleavage in Streptococcus thermophilus JIM 8232

Genome GCF_000253395.1 (Bacilli); 1 of 5 orthologous groups present.

- Lpd, Dihydrolipoyl dehydrogenase (COG1249; EC 1.8.1.4): STH8232_RS02270 (WP_014621191.1, 450 aa), STH8232_RS03230 (WP_014608095.1, 438 aa), STH8232_RS05380 (WP_011227227.1, 584 aa)
  N(6)-[(R)-dihydrolipoyl]-L-lysyl-[protein] + NAD(+) = N(6)-[(R)-lipoyl]-L-lysyl-[protein] + NADH + H(+)
Not found in this genome: GcvP1 (COG0403), GcvP2 (COG1003), GcvT (COG0404), GcvH (COG0509)
